A KEGG organism pathway
Organism: Allosaccharopolyspora coralli (Prokaryotes > Bacteria > Actinomycetota > Allosaccharopolyspora)
Projected from a reference pathway through KEGG orthologs, so not all of it need apply to this organism.

Interactions and regulation (reference wiring, genes placed by orthology):
- GIY23_17780 [iscS] activates GIY23_21525 [TST]/GIY23_07975 [TST].
- GIY23_05340 [moaD]/GIY23_02420 [moaD]/GIY23_07540 [moaD] binds moeZ.
- GIY23_17780 [iscS] activates moeZ.

Genes:
- GIY23_17780: aminotransferase class V-fold PLP-dependent enzyme [K04487; EC 2.8.1.7]
- GIY23_21525: sulfurtransferase [K01011; EC 2.8.1.1, 2.8.1.2]
- GIY23_07975: sulfurtransferase [K01011; EC 2.8.1.1, 2.8.1.2]
- mnmA (GIY23_17775): tRNA 2-thiouridine(34) synthase MnmA [K00566; EC 2.8.1.13]
- moaA (GIY23_02425): GTP 3',8-cyclase MoaA [K03639; EC 4.1.99.22]
- GIY23_05340: molybdopterin synthase sulfur carrier subunit [K03636]
- GIY23_02420: MoaD/ThiS family protein [K03636]
- GIY23_07540: molybdopterin synthase sulfur carrier subunit [K03636]
- moeZ (GIY23_04600): adenylyltransferase/sulfurtransferase MoeZ [K21147; EC 2.7.7.80, 2.7.7.-, 2.8.1.11, 2.8.1.-]
- moaC (GIY23_02405): cyclic pyranopterin monophosphate synthase MoaC [K03637; EC 4.6.1.17]
- thiS (GIY23_02145): sulfur carrier protein ThiS [K03154]
- GIY23_05345: cysteine synthase [K21148; EC 2.5.1.113]
- GIY23_05335: peptidase [K21140; EC 3.13.1.6]

This pathway is Sulfur relay system - Allosaccharopolyspora coralli.
KEGG pathway sace04122
Class: Genetic Information Processing > Folding, sorting and degradation

Ubiquitin and ubiquitin-like proteins (Ubls) are signalling messengers that control many cellular functions, such as cell proliferation, apoptosis, and DNA repair. It is suggested that Ub-protein modification evolved from prokaryotic sulfurtransfer systems. Molybdenum cofactor (Moco) and thiamin are sulfur-containing cofactors whose biosynthesis includes a key sulfur transfer step that uses unique sulfur carrier proteins, MoaD and ThiS. Ubiquitin, MoaD, and ThiS are all structurally related proteins whose C-termini are activated through adenylation by homologous E1-like enzymes. s2T biosynthesis may share similar chemistry with Moco and thiamin synthesis. In Saccharomyces cerevisiae, Urm1 and Uba4 function as part of a ubl protein conjugation system, though they have sequence homology to bacterial sulfur-transfer enzymes and the ability to function in sulfur transfer.
